DTTP biosynthesis in Pseudoleptotrichia goodfellowii F0264

Class: Pyrimidine metabolism. Proteins placed by automatic annotation (unreviewed entries).

Member: thymidylate synthase (EC 2.1.1.45). Genes: thyA (HMPREF0554_2139, D0GJF4)
  dUMP + (6R)-5,10-methylene-5,6,7,8-tetrahydrofolate = 7,8-dihydrofolate + dTMP [RHEA:12104]
